# Bacterial secretion system - Ruficoccus sp. ZRK36
KEGG pathway rufi03070
Organism: Ruficoccus sp. ZRK36 (Prokaryotes > Bacteria > Verrucomicrobiota > Ruficoccus)
Genes are placed on KEGG's reference pathway by orthology. The organism may not use every step.
Only part of this genome's gene assignments is listed here.
Class: Environmental Information Processing > Membrane transport

Genes
- gspG (K0V07_08565): general secretion pathway protein G [K02456]
- secA (K0V07_15135): preprotein translocase subunit SecA [K03070; EC 7.4.2.8]
- secE (K0V07_00035): preprotein translocase subunit SecE [K03073]
- secG (K0V07_11120): preprotein translocase subunit SecG [K03075]
- secY (K0V07_16290): preprotein translocase subunit SecY [K03076]
- ffh (K0V07_15010): signal recognition particle subunit SRP54 [K03106; EC 3.6.5.4]
- ftsY (K0V07_02895): fused signal recognition particle receptor [K03110]
- tatC (K0V07_07580): sec-independent protein translocase protein TatC [K03118]
- yajC (K0V07_03290): preprotein translocase subunit YajC [K03210]
- yidC (K0V07_05580): YidC/Oxa1 family membrane protein insertase [K03217]
- secD (K0V07_03285): SecD/SecF fusion protein [K12257]
